Organism: Alkanindiges illinoisensis. Proteins placed by automatic annotation (unreviewed entries).

Member: glycine hydroxymethyltransferase (EC 2.1.2.1). Genes: glyA (E2B99_07100, A0A4Y7XCM4)
  (6R)-5,10-methylene-5,6,7,8-tetrahydrofolate + glycine + H2O = (6S)-5,6,7,8-tetrahydrofolate + L-serine [RHEA:15481]
Member: methylenetetrahydrofolate reductase (NADH) (EC 1.5.1.54); methylenetetrahydrofolate reductase [NAD(P)H] (EC 1.5.1.20). Genes: metF (E2B99_03615, A0A4Y7XFY3)
  (6S)-5-methyl-5,6,7,8-tetrahydrofolate + NAD(+) = (6R)-5,10-methylene-5,6,7,8-tetrahydrofolate + NADH + H(+) [RHEA:19821]
Member: methylenetetrahydrofolate dehydrogenase (NADP(+)) (EC 1.5.1.5); methenyltetrahydrofolate cyclohydrolase (EC 3.5.4.9). Genes: folD (E2B99_00115, A0A4Y7XHG4)
  (6R)-5,10-methylene-5,6,7,8-tetrahydrofolate + NADP(+) = (6R)-5,10-methenyltetrahydrofolate + NADPH [RHEA:22812]
  (6R)-5,10-methenyltetrahydrofolate + H2O = (6R)-10-formyltetrahydrofolate + H(+) [RHEA:23700]

Pathway: tetrahydrofolate interconversion (one-carbon metabolism) in Alkanindiges illinoisensis.
